formaldehyde oxidation VII (THF pathway)

Organism: Brassica rapa FPsc
Source: Brapa_fpscCyc enzyme list, placed on PMN pathways by enzyme name (computationally predicted pathway/genome database)

Reactions in order:
1. formaldehyde + a tetrahydrofolate => a 5,10-methylenetetrahydrofolate + H2O (EC 2.1.2; RXN-2881; spontaneous)
2. a 5,10-methylenetetrahydrofolate + NADP+ <=> a 5,10-methenyltetrahydrofolate + NADPH (EC 1.5.1.5; METHYLENETHFDEHYDROG-NADP-RXN)
   enzyme: methylenetetrahydrofolate dehydrogenase, encoded by Brara.D02353, Brara.I00037, Brara.C02784, Brara.E02858, Brara.C03407
3. a 5,10-methenyltetrahydrofolate + H2O <=> an N10-formyltetrahydrofolate + H+ (EC 3.5.4.9; METHENYLTHFCYCLOHYDRO-RXN)
   enzyme: methenyltetrahydrofolate cyclohydrolase, encoded by Brara.D02353, Brara.I00037, Brara.C02784, Brara.E02858, Brara.C03407
4. an N10-formyltetrahydrofolate + H2O => a tetrahydrofolate + formate + H+ (EC 3.5.1.10; FORMYLTHFDEFORMYL-RXN)
   enzyme: formyltetrahydrofolate deformylase, encoded by Brara.F03546, Brara.A01817

Genes (7): Brara.D02353, Brara.I00037, Brara.C02784, Brara.E02858, Brara.C03407, Brara.F03546, Brara.A01817

Identifier: PWY-7909
Pathway class: Formaldehyde Oxidation
Linked pathways: formate -> formate assimilation into 5,10-methylenetetrahydrofolate -> formate oxidation to CO2
Evidence in the reference record: computational
